A KEGG organism pathway
Organism: Parageobacillus caldoxylosilyticus (Prokaryotes > Bacteria > Bacilli > Parageobacillus)
Projected from a reference pathway through KEGG orthologs, so not all of it need apply to this organism.

[Reaction sequence 1]
Step 1: Acetyl-CoA <=> Acetyl phosphate. Acetyl-CoA + Orthophosphate <=> CoA + Acetyl phosphate (R00230, EC 2.3.1.8). Catalysed by phosphate acetyltransferase: pta_1 (BV455_01881); putative phosphotransacetylase: pduL_2 (BV455_03431).
Step 2: Acetyl phosphate <=> Acetate. ATP + Acetate <=> ADP + Acetyl phosphate (R00315, EC 2.7.2.1). Catalysed by acetate kinase: ackA (BV455_02549).

[Reaction sequence 2 (genes listed for only part of it)]
Step 1: Acetyl-CoA => Pyruvate. 2 Reduced ferredoxin + Acetyl-CoA + CO2 + 2 H+ <=> 2 Oxidized ferredoxin + Pyruvate + CoA (R01196, EC 1.2.7.1, 1.2.7.11). Catalysed by pyruvate ferredoxin oxidoreductase alpha subunit: porA (BV455_03681); pyruvate ferredoxin oxidoreductase gamma subunit: porC (BV455_03680); 2-oxoglutarate/2-oxoacid ferredoxin oxidoreductase subunit alpha: korA (BV455_00573); 2-oxoglutarate/2-oxoacid ferredoxin oxidoreductase subunit beta: korB (BV455_00572).
Step 2: Pyruvate => Phosphoenolpyruvate. Reaction R00199 or R00206. No gene is listed for this step.
Step 3: Phosphoenolpyruvate => Oxaloacetate. Reaction R00345. No gene is listed for this step.
* Alternative to steps 2-3: Pyruvate => Oxaloacetate. ATP + Pyruvate + HCO3- <=> ADP + Orthophosphate + Oxaloacetate (R00344, EC 6.4.1.1). Catalysed by pyruvate carboxylase: cfiB_2 (BV455_00786).
Step 4: Oxaloacetate => (S)-Malate. (S)-Malate + NAD+ <=> Oxaloacetate + NADH + H+ (R00342, EC 1.1.1.37). Catalysed by malate dehydrogenase: mdh (BV455_02597).
Step 5: (S)-Malate <=> Fumarate. (S)-Malate <=> Fumarate + H2O (R01082, EC 4.2.1.2). Catalysed by fumarate hydratase, class I: ttdB (BV455_01312); fumarate hydratase, class II: fumC (BV455_01479).
Step 6: Fumarate <=> Succinate. Quinone + Succinate <=> Hydroquinone + Fumarate (R02164, EC 1.3.5.1). Catalysed by succinate dehydrogenase flavoprotein subunit: frdA (BV455_02670); succinate dehydrogenase iron-sulfur subunit: frdB (BV455_02671); succinate dehydrogenase cytochrome b subunit: sdhC (BV455_02669).
Step 7: Succinate => Succinyl-CoA. ATP + Succinate + CoA <=> ADP + Orthophosphate + Succinyl-CoA (R00405, EC 6.2.1.5). Catalysed by succinyl-CoA synthetase alpha subunit: sucD (BV455_00664); succinyl-CoA synthetase beta subunit: sucC (BV455_00665).
Step 8: Succinyl-CoA => 2-Oxoglutarate. 2 Reduced ferredoxin + Succinyl-CoA + CO2 + 2 H+ <=> 2 Oxidized ferredoxin + 2-Oxoglutarate + CoA (R01197, EC 1.2.7.11, 1.2.7.3). Catalysed by 2-oxoglutarate/2-oxoacid ferredoxin oxidoreductase subunit alpha: korA; 2-oxoglutarate/2-oxoacid ferredoxin oxidoreductase subunit beta: korB.
Step 9: 2-Oxoglutarate => Isocitrate. Isocitrate + NADP+ <=> 2-Oxoglutarate + CO2 + NADPH + H+ (R00267, EC 1.1.1.42). Catalysed by isocitrate dehydrogenase: icd_1 (BV455_01299), icd_2 (BV455_02596).
Step 10: Isocitrate => cis-Aconitate. Isocitrate <=> cis-Aconitate + H2O (R01900, EC 4.2.1.3). Catalysed by aconitate hydratase: citB (BV455_00498).
Step 11: cis-Aconitate => Citrate. Citrate <=> cis-Aconitate + H2O (R01325, EC 4.2.1.3). Catalysed by aconitate hydratase: citB.
Step 12: Citrate => (3S)-Citryl-CoA. Reaction R01322. No gene is listed for this step.
Step 13: (3S)-Citryl-CoA => Oxaloacetate + Acetyl-CoA. Reaction R00354. No gene is listed for this step.

[Further reactions]
* Acetyl-CoA => Malonyl-CoA. ATP + Acetyl-CoA + HCO3- <=> ADP + Orthophosphate + Malonyl-CoA (R00742, EC 6.4.1.2). Catalysed by acetyl-CoA carboxylase, biotin carboxylase subunit: cfiB_1 (BV455_00116), accC (BV455_03025); acetyl-CoA carboxylase carboxyl transferase subunit alpha: accA (BV455_02589); acetyl-CoA carboxylase carboxyl transferase subunit beta: accD_1 (BV455_02587); acetyl-CoA carboxylase biotin carboxyl carrier protein: yngHB (BV455_00115), accB (BV455_03024).
* (S)-Methylmalonyl-CoA => (R)-Methylmalonyl-CoA. (R)-Methylmalonyl-CoA <=> (S)-Methylmalonyl-CoA (R02765, EC 5.1.99.1). Catalysed by methylmalonyl-CoA/ethylmalonyl-CoA epimerase: gloA_2 (BV455_03065).
* (R)-Methylmalonyl-CoA <=> Succinyl-CoA (R00833, EC 5.4.99.2). Catalysed by methylmalonyl-CoA mutase: scpA_2 (BV455_03055), mutB (BV455_03056).
* Acetoacetyl-CoA => Acetyl-CoA. 2 Acetyl-CoA <=> CoA + Acetoacetyl-CoA (R00238, EC 2.3.1.9). Catalysed by acetyl-CoA C-acetyltransferase: thlA_1 (BV455_00018), mmgA (BV455_01899), thlA_2 (BV455_03972).
* 10-Formyltetrahydrofolate => 5,10-Methenyltetrahydrofolate. 5,10-Methenyltetrahydrofolate + H2O <=> 10-Formyltetrahydrofolate + H+ (R01655, EC 3.5.4.9). Catalysed by methylenetetrahydrofolate dehydrogenase (NADP+) / methenyltetrahydrofolate cyclohydrolase: folD (BV455_03028).
* 5,10-Methenyltetrahydrofolate => 5,10-Methylenetetrahydrofolate. 5,10-Methylenetetrahydrofolate + NADP+ <=> 5,10-Methenyltetrahydrofolate + NADPH (R01220, EC 1.5.1.5). Catalysed by methylenetetrahydrofolate dehydrogenase (NADP+) / methenyltetrahydrofolate cyclohydrolase: folD.
* Acetate => Acetyl-CoA. ATP + Acetate + CoA <=> AMP + Diphosphate + Acetyl-CoA (R00235, EC 6.2.1.1). Catalysed by acetyl-CoA synthetase: acsA_2 (BV455_02530), acsA_3 (BV455_02541), acsA_4 (BV455_02570).

The pathway described above: Carbon fixation pathways in prokaryotes - Parageobacillus caldoxylosilyticus
KEGG pathway pcal00720
Class: Metabolism > Energy metabolism

[Modules complete in this genome]
* Phosphate acetyltransferase-acetate kinase pathway, acetyl-CoA => acetate (M00579)
